# Pentose and glucuronate interconversions - Bacteroides cellulosilyticus
KEGG pathway bcel00040
Organism: Bacteroides cellulosilyticus (Prokaryotes > Bacteria > Bacteroidota > Bacteroides)
The steps and any description are KEGG's general ones. This genome's genes are matched to them by orthology.
Class: Metabolism > Carbohydrate metabolism

Galacturonate degradation, bacteria, galacturonate => pyruvate + glyceraldehyde-3P (module M00631, complete in this genome):
(1) D-Galacturonate <=> D-Tagaturonate (R01983, EC 5.3.1.12). Catalysed by glucuronate isomerase: uxaC (BcellWH2_05449).
(2) D-Tagaturonate => D-Altronate. D-Altronate + NAD+ <=> D-Tagaturonate + NADH + H+ (R02555, EC 1.1.1.58). Catalysed by tagaturonate reductase: uxaB (BcellWH2_05447).
(3) D-Altronate => 2-Dehydro-3-deoxy-D-gluconate. D-Altronate <=> 2-Dehydro-3-deoxy-D-gluconate + H2O (R01540, EC 4.2.1.7). Catalysed by altronate hydrolase: uxaA (BcellWH2_05210).
(4) 2-Dehydro-3-deoxy-D-gluconate <=> 2-Dehydro-3-deoxy-6-phospho-D-gluconate. ATP + 2-Dehydro-3-deoxy-D-gluconate <=> ADP + 2-Dehydro-3-deoxy-6-phospho-D-gluconate (R01541, EC 2.7.1.45). Catalysed by 2-dehydro-3-deoxygluconokinase: kdgK_1 (BcellWH2_01150), kdgK_2 (BcellWH2_05212).
(5) 2-Dehydro-3-deoxy-6-phospho-D-gluconate <=> Pyruvate + D-Glyceraldehyde 3-phosphate. 2-Dehydro-3-deoxy-6-phospho-D-gluconate <=> D-Glyceraldehyde 3-phosphate + Pyruvate (R05605, EC 4.1.2.14). Catalysed by 2-dehydro-3-deoxyphosphogluconate aldolase / (4S)-4-hydroxy-2-oxoglutarate aldolase: kdgA (BcellWH2_05214).

Further reactions:
- UDP-glucose <=> UDP-glucuronate. UDP-glucose + H2O + 2 NAD+ <=> UDP-glucuronate + 2 NADH + 2 H+ (R00286, EC 1.1.1.22). Catalysed by UDPglucose 6-dehydrogenase: ugd (BcellWH2_04364), tuaD (BcellWH2_05426).
- D-Xylulose <=> D-Xylulose 5-phosphate. ATP + D-Xylulose <=> ADP + D-Xylulose 5-phosphate (R01639, EC 2.7.1.17). Catalysed by xylulokinase: xylB_2 (BcellWH2_05486).
- Pectin => Pectate. Pectin + n H2O <=> n Methanol + Pectate (R02362, EC 3.1.1.11). Catalysed by pectinesterase: pemA_1 (BcellWH2_04043), rhgT_3 (BcellWH2_04045), pemA_2 (BcellWH2_04090).
- D-Glucuronate <=> D-Fructuronate (R01482, EC 5.3.1.12). Catalysed by glucuronate isomerase: uxaC.
- D-Mannonate <=> 2-Dehydro-3-deoxy-D-gluconate. D-Mannonate <=> 2-Dehydro-3-deoxy-D-gluconate + H2O (R05606, EC 4.2.1.8). Catalysed by mannonate dehydratase: uxuA_1 (BcellWH2_02544), uxuA_2 (BcellWH2_04178).
- L-Xylulose <=> L-Xylulose 1-phosphate. ATP + L-Xylulose <=> ADP + L-Xylulose 1-phosphate (R01902, EC 2.7.1.5). Catalysed by rhamnulokinase: rhaB_1 (BcellWH2_02087), rhaB_2 (BcellWH2_05280).
- L-Xylulose 1-phosphate <=> Glycerone phosphate + Glycolaldehyde (R01785, EC 4.1.2.19). Catalysed by rhamnulose-1-phosphate aldolase: rhaD (BcellWH2_02084).
- D-Xylose <=> D-Xylulose (R01432, EC 5.3.1.5). Catalysed by xylose isomerase: xylA_2 (BcellWH2_05485).
- D-Xylulose <=> D-Lyxose (R01898, EC 5.3.1.15). Catalysed by D-lyxose ketol-isomerase: BcellWH2_01201.
- 5-Dehydro-4-deoxy-D-glucuronate <=> (4S)-4,6-Dihydroxy-2,5-dioxohexanoate (R04383, EC 5.3.1.17). Catalysed by 4-deoxy-L-threo-5-hexosulose-uronate ketol-isomerase: kduI (BcellWH2_02924).
- 4-Deoxy-L-threo-hex-4-enopyranuronate <=> 5-Dehydro-4-deoxy-D-glucuronate (R13196, EC 4.2.99.25). Catalysed by unsaturated pyranuronate lyase: BcellWH2_04044.
- D-Ribulose 5-phosphate <=> D-Xylulose 5-phosphate (R01529, EC 5.1.3.1). Catalysed by ribulose-phosphate 3-epimerase: rpe (BcellWH2_01729).
- D-Arabinose <=> D-Ribulose (R01577, EC 5.3.1.3). Catalysed by L-fucose/D-arabinose isomerase: fucI_1 (BcellWH2_03053), fucI_2 (BcellWH2_05278).
- L-Arabinose <=> L-Ribulose (R01761, EC 5.3.1.4). Catalysed by L-arabinose isomerase: araA (BcellWH2_00932), BcellWH2_02286.
- L-Ribulose 5-phosphate <=> D-Xylulose 5-phosphate (R05850, EC 5.1.3.4). Catalysed by L-ribulose-5-phosphate 4-epimerase: ulaF (BcellWH2_00931).

Compounds on the reference map, across all species:
Pyruvate; 2-Oxoglutarate; UDP-glucose; D-Glucose 1-phosphate; Glycerone phosphate; Glycerol; UDP-glucuronate; D-Xylose; D-Glucuronate; D-Ribulose 5-phosphate; 2-Dehydro-3-deoxy-D-gluconate; D-Arabinose; D-Xylulose 5-phosphate; L-Arabinose; Glycolaldehyde; D-Ribulose; D-Xylulose; L-Xylulose; D-Galacturonate; Xylitol; 2,5-Dioxopentanoate; Pectate; Ribitol; D-Lyxose; D-Xylonate; L-Ribulose; D-Mannonate; L-Arabitol; D-Tagaturonate; 3-Dehydro-L-gulonate; Pectin; CDP-ribitol; L-Gulonate; D-Altronate; D-Fructuronate; D-Ribitol 5-phosphate; L-Ribulose 5-phosphate; L-Lyxose; D-Arabitol; D-Xylonolactone; Digalacturonate; L-Glyceraldehyde; D-Xylono-1,4-lactone; beta-D-Glucuronoside; L-Xylulose 5-phosphate; 2-Dehydro-3-deoxy-D-xylonate; 5-Dehydro-4-deoxy-D-glucuronate; (4S)-4,6-Dihydroxy-2,5-dioxohexanoate; (4R,5S)-4,5,6-Trihydroxy-2,3-dioxohexanoate; D-Glucuronate 1-phosphate; L-Xylonate; L-Lyxonate; 4-(4-Deoxy-alpha-D-gluc-4-enuronosyl)-D-galacturonate; L-Xylulose 1-phosphate; 3-Dehydro-L-gulonate 6-phosphate; L-Galactonate; 2-Dehydro-3-deoxy-L-galactonate; D-Ribulose 1-phosphate; 4-Deoxy-L-threo-hex-4-enopyranuronate

Modules complete in this genome:
- Galacturonate degradation, bacteria, galacturonate => pyruvate + glyceraldehyde-3P (M00631)

Related pathways:
- Glycolysis / Gluconeogenesis; Citrate cycle (TCA cycle); Pentose phosphate pathway; Galactose metabolism; Ascorbate and aldarate metabolism; Starch and sucrose metabolism; Amino sugar and nucleotide sugar metabolism; Glycerolipid metabolism; Inositol phosphate metabolism; Riboflavin metabolism
